Lysine biosynthesis in Marinobacter santoriniensis NKSG1
Subsystem of EMBL GEMs Marinobacter santoriniensis NKSG1, a genome-scale metabolic model of Marinobacter santoriniensis NKSG1. It holds 3 reactions and 2 genes.
The model file names no subsystems; reactions are grouped by the subsystem or pathway that their identifiers have in BiGG, VMH, KEGG or MetaCyc, so a group may be only a fragment of its pathway.

1. L-2,3,4,5-tetrahydrodipicolinate N2-acetyltransferase, EC 2.3.1.89
   Acetyl-CoA + H2O + 2,3,4,5-Tetrahydrodipicolinate → Coenzyme A + N-Acetyl-L-2-amino-6-oxopimelate  (cytosol)
   Genes: WP_008938879.1

2. E N-acetyl-L,L-diaminopimelate aminotransferase, EC 2.6.1.-
   L-Glutamate + N-Acetyl-L-2-amino-6-oxopimelate ⇌ 2-Oxoglutarate + N6-Acetyl-LL-2,6-diaminoheptanedioate  (cytosol)
   Genes: WP_008939923.1

3. N-acetyl-L,L-diaminopimelate deacetylase, EC 3.5.1.47
   H2O + N6-Acetyl-LL-2,6-diaminoheptanedioate ⇌ LL-2,6-Diaminoheptanedioate + Acetate  (cytosol)

Genes: WP_008939923.1, WP_008938879.1